Ligand: MPK6-1
Organism: Zea mays

Receptors in cell-cell communication lists:
- A0A3L6DCB3: listed by PlantPhoneDB; from orthologs
- A0A3L6DCT9: listed by PlantPhoneDB; from orthologs
- A0A3L6DIG4: listed by PlantPhoneDB; from orthologs
- A0A3L6FSD5: listed by PlantPhoneDB; from orthologs
- LOC100193715: listed by PlantPhoneDB; from orthologs
- LOC103639167: listed by PlantPhoneDB; from orthologs
- LOC103645929: listed by PlantPhoneDB; from orthologs